MapMan bin: Solute transport > carrier-mediated transport > MFS superfamily > iron-regulated metal cation transporter (FPN)
Species: Oryza sativa Kitaake
Database: MapMan bin assignment (PLAZA 5.0)
Identifier: 24.2.2.13
Parent bin: Solute transport > carrier-mediated transport > MFS superfamily

Genes assigned to this bin (3):
- OsKitaake05g023500
- OsKitaake06g187000
- OsKitaake12g177200
